Protein homeostasis > ubiquitin-proteasome system > ubiquitin-fold protein conjugation > Cullin-based ubiquitylation complexes > SKP1-CUL1-FBX (SCF) E3 ubiquitin ligase complexes > F-BOX substrate adaptor activities > substrate adaptor (EDL)
Triticum turgidum, MapMan bin assignment (PLAZA 5.0)

Identifier: 19.2.2.8.1.4.2
Parent bin: Protein homeostasis > ubiquitin-proteasome system > ubiquitin-fold protein conjugation > Cullin-based ubiquitylation complexes > SKP1-CUL1-FBX (SCF) E3 ubiquitin ligase complexes > F-BOX substrate adaptor activities

Genes assigned to this bin (5):
TRITD1Av1G186490 TRITD2Bv1G072540 TRITD2Av1G061750 TRITD3Av1G205120 TRITD3Bv1G185850
